Hyaluronan biosynthesis in Microcaecilia unicolor

Class: Glycan biosynthesis. Proteins placed by automatic annotation (unreviewed entries).

Member: hyaluronan synthase (EC 2.4.1.212). Genes: HAS2 (A0A6P7Z598)
  [hyaluronan](n) + UDP-N-acetyl-alpha-D-glucosamine = N-acetyl-beta-D-glucosaminyl-(1->4)-[hyaluronan](n) + UDP + H(+) [RHEA:20465]
  N-acetyl-beta-D-glucosaminyl-(1->4)-[hyaluronan](n) + UDP-alpha-D-glucuronate = [hyaluronan](n+1) + UDP + H(+) [RHEA:12528]
